Organism: Homo sapiens

Predicted complexes listed under this subunit:
- [this subunit], NRIP3 [hu.MAP2]
- PRR22, [this subunit] [hu.MAP3]

Subunit: DDI1